# Tyrosine metabolism - Prescottella defluvii
KEGG pathway pdef00350
Organism: Prescottella defluvii (Prokaryotes > Bacteria > Actinomycetota > Prescottella)
The steps and any description are KEGG's general ones. This genome's genes are matched to them by orthology.
Only part of this genome's gene assignments is listed here.
Class: Metabolism > Amino acid metabolism

[Reactions]
3-(4-Hydroxyphenyl)pyruvate => Homogentisate. 3-(4-Hydroxyphenyl)pyruvate + Oxygen <=> Homogentisate + CO2 (R02521, EC 1.13.11.27). Catalysed by 4-hydroxyphenylpyruvate dioxygenase: hppD (P9209_04995).
4-Fumarylacetoacetate => Acetoacetate + Fumarate. Acetoacetate + Fumarate <=> 4-Fumarylacetoacetate + H2O (R01364, EC 3.7.1.2). Catalysed by fumarylacetoacetase: fahA (P9209_05315).
3,4-Dihydroxyphenylacetaldehyde => 3,4-Dihydroxyphenylacetate. 3,4-Dihydroxyphenylacetaldehyde + NAD+ + H2O <=> 3,4-Dihydroxyphenylacetate + NADH + H+ (R03300, EC 1.2.1.39). Catalysed by phenylacetaldehyde dehydrogenase: P9209_10315.
4-Hydroxyphenylacetaldehyde <=> 4-Hydroxyphenylacetate. 4-Hydroxyphenylacetaldehyde + NAD+ + H2O <=> 4-Hydroxyphenylacetate + NADH + H+ (R02695, EC 1.2.1.39). Catalysed by phenylacetaldehyde dehydrogenase: P9209_10315.
Maleylpyruvate <=> 3-Fumarylpyruvate (R03868, EC 5.2.1.4). Catalysed by maleylpyruvate isomerase: P9209_06780.
3-Fumarylpyruvate => Pyruvate + Fumarate. 3-Fumarylpyruvate + H2O <=> Fumarate + Pyruvate (R01085, EC 3.7.1.5). Catalysed by acylpyruvate hydrolase: P9209_06775.
4-Hydroxyphenylacetate => 3,4-Dihydroxyphenylacetate. 4-Hydroxyphenylacetate + Oxygen + NADH + H+ <=> 3,4-Dihydroxyphenylacetate + NAD+ + H2O (R02698, EC 1.14.14.9). Catalysed by 4-hydroxyphenylacetate 3-monooxygenase: P9209_24920.
2,4-Dihydroxyhept-2-enedioate => Succinate semialdehyde. Succinate semialdehyde + Pyruvate <=> 2,4-Dihydroxyhept-2-enedioate (R01647, EC 4.1.2.52). Catalysed by 4-hydroxy-2-oxoheptanedioate aldolase: P9209_08240, P9209_08245.
Succinate semialdehyde => Succinate. Succinate semialdehyde + NAD+ + H2O <=> Succinate + NADH + H+ (R00713, EC 1.2.1.16). Catalysed by succinate-semialdehyde dehydrogenase / glutarate-semialdehyde dehydrogenase: P9209_05615, P9209_26455, P9209_29345.
Succinate semialdehyde => Succinate. Succinate semialdehyde + NADP+ + H2O <=> Succinate + NADPH + H+ (R00714, EC 1.2.1.16, 1.2.1.79). Catalysed by succinate-semialdehyde dehydrogenase / glutarate-semialdehyde dehydrogenase: P9209_05615, P9209_26455, P9209_29345.
3-Hydroxyphenylacetate => 3,4-Dihydroxyphenylacetate. 3-Hydroxyphenylacetate + Oxygen + NADH + H+ <=> 3,4-Dihydroxyphenylacetate + NAD+ + H2O (R03299, EC 1.14.14.9). Catalysed by 4-hydroxyphenylacetate 3-monooxygenase: P9209_24920.
3,4-Dihydroxyphenylethyleneglycol <=> 3,4-Dihydroxymandelaldehyde. 3,4-Dihydroxyphenylethyleneglycol + NAD+ <=> 3,4-Dihydroxymandelaldehyde + NADH + H+ (R04880, EC 1.1.1.1). Catalysed by alcohol dehydrogenase: P9209_05610; S-(hydroxymethyl)glutathione dehydrogenase / alcohol dehydrogenase: P9209_07170, P9209_14715.
